# Xylene degradation - Rhizobium sp. Kim5
KEGG pathway rhk00622
Organism: Rhizobium sp. Kim5 (Prokaryotes > Bacteria > Alphaproteobacteria > Rhizobium)
Projected from a reference pathway through KEGG orthologs, so not all of it need apply to this organism.
Class: Metabolism > Xenobiotics biodegradation and metabolism

Benzoate degradation, benzoate => catechol / methylbenzoate => methylcatechol (module M00551, complete in this genome)
Step 1: Benzoate => (1R,6S)-1,6-Dihydroxycyclohexa-2,4-diene-1-carboxylate. Benzoate + NADH + H+ + Oxygen <=> (1R,6S)-1,6-Dihydroxycyclohexa-2,4-diene-1-carboxylate + NAD+ (R05621, EC 1.14.12.10). Catalysed by benzoate/toluate 1,2-dioxygenase subunit alpha: benA (Kim5_CH01088); benzoate/toluate 1,2-dioxygenase subunit beta: benB (Kim5_CH01087); benzoate/toluate 1,2-dioxygenase reductase component: benC (Kim5_CH01086).
Step 2: (1R,6S)-1,6-Dihydroxycyclohexa-2,4-diene-1-carboxylate => Catechol. (1R,6S)-1,6-Dihydroxycyclohexa-2,4-diene-1-carboxylate + NAD+ <=> Catechol + NADH + CO2 + H+ (R00813, EC 1.3.1.25). Catalysed by dihydroxycyclohexadiene carboxylate dehydrogenase: benD (Kim5_CH01085).
Step 3: New starting compound: Toluate => cis-1,2-Dihydroxy-4-methylcyclohexa-3,5-diene-1-carboxylate. Toluate + Oxygen + NADH + H+ <=> cis-1,2-Dihydroxy-4-methylcyclohexa-3,5-diene-1-carboxylate + NAD+ (R05290, EC 1.14.12.-). Catalysed by benzoate/toluate 1,2-dioxygenase subunit alpha: benA; benzoate/toluate 1,2-dioxygenase subunit beta: benB; benzoate/toluate 1,2-dioxygenase reductase component: benC.
Step 4: cis-1,2-Dihydroxy-4-methylcyclohexa-3,5-diene-1-carboxylate => 4-Methylcatechol. cis-1,2-Dihydroxy-4-methylcyclohexa-3,5-diene-1-carboxylate + NAD+ <=> 4-Methylcatechol + CO2 + NADH + H+ (R05292, EC 1.3.1.67). Catalysed by dihydroxycyclohexadiene carboxylate dehydrogenase: benD.
Step 5: New starting compound: o-Toluate => 1,2-Dihydroxy-6-methylcyclohexa-3,5-dienecarboxylate. o-Toluate + Oxygen + NADH + H+ <=> 1,2-Dihydroxy-6-methylcyclohexa-3,5-dienecarboxylate + NAD+ (R05428, EC 1.14.12.-). Catalysed by benzoate/toluate 1,2-dioxygenase subunit alpha: benA; benzoate/toluate 1,2-dioxygenase subunit beta: benB; benzoate/toluate 1,2-dioxygenase reductase component: benC.
Step 6: 1,2-Dihydroxy-6-methylcyclohexa-3,5-dienecarboxylate => 2,3-Dihydroxytoluene. 1,2-Dihydroxy-6-methylcyclohexa-3,5-dienecarboxylate + NAD+ <=> 2,3-Dihydroxytoluene + NADH + CO2 + H+ (R05314, EC 1.3.1.68). Catalysed by dihydroxycyclohexadiene carboxylate dehydrogenase: benD.
Step 7: New starting compound: m-Methylbenzoate => 1,6-Dihydroxy-5-methylcyclohexa-2,4-dienecarboxylate. m-Methylbenzoate + NADH + Oxygen + H+ <=> 1,6-Dihydroxy-5-methylcyclohexa-2,4-dienecarboxylate + NAD+ (R05665, EC 1.14.12.-). Catalysed by benzoate/toluate 1,2-dioxygenase subunit alpha: benA; benzoate/toluate 1,2-dioxygenase subunit beta: benB; benzoate/toluate 1,2-dioxygenase reductase component: benC.
Step 8: 1,6-Dihydroxy-5-methylcyclohexa-2,4-dienecarboxylate => 2,3-Dihydroxytoluene. 1,6-Dihydroxy-5-methylcyclohexa-2,4-dienecarboxylate + NAD+ <=> 2,3-Dihydroxytoluene + CO2 + NADH + H+ (R05309, EC 1.3.1.-). Catalysed by dihydroxycyclohexadiene carboxylate dehydrogenase: benD.

Further reactions
4-Methylbenzyl alcohol => p-Tolualdehyde. 4-Methylbenzyl alcohol + NAD+ <=> p-Tolualdehyde + NADH + H+ (R05282, EC 1.1.1.90). Catalysed by aryl-alcohol dehydrogenase: Kim5_PA00194, Kim5_PA00200.
2-Methylbenzyl alcohol => 2-Methylbenzaldehyde. 2-Methylbenzyl alcohol + NAD+ <=> 2-Methylbenzaldehyde + NADH + H+ (R05348, EC 1.1.1.90). Catalysed by aryl-alcohol dehydrogenase: Kim5_PA00194, Kim5_PA00200.
3-Methylbenzyl alcohol => 3-Methylbenzaldehyde. 3-Methylbenzyl alcohol + NAD+ <=> 3-Methylbenzaldehyde + NADH + H+ (R05347, EC 1.1.1.90). Catalysed by aryl-alcohol dehydrogenase: Kim5_PA00194, Kim5_PA00200.
4-Methylcatechol => 2-Hydroxy-5-methyl-cis,cis-muconic semialdehyde. 4-Methylcatechol + Oxygen <=> 2-Hydroxy-5-methyl-cis,cis-muconic semialdehyde (R05295, EC 1.13.11.2). Catalysed by catechol 2,3-dioxygenase: Kim5_CH02340; catechol 2,3-dioxygenase: Kim5_CH01385.
Toluate => cis-1,2-Dihydroxy-4-methylcyclohexa-3,5-diene-1-carboxylate. Toluate + Oxygen + NADPH + H+ <=> cis-1,2-Dihydroxy-4-methylcyclohexa-3,5-diene-1-carboxylate + NADP+ (R05291, EC 1.14.12.-). Catalysed by benzoate/toluate 1,2-dioxygenase subunit alpha: benA; benzoate/toluate 1,2-dioxygenase subunit beta: benB; benzoate/toluate 1,2-dioxygenase reductase component: benC.
cis-1,2-Dihydroxy-4-methylcyclohexa-3,5-diene-1-carboxylate => 4-Methylcatechol. cis-1,2-Dihydroxy-4-methylcyclohexa-3,5-diene-1-carboxylate + NADP+ <=> 4-Methylcatechol + CO2 + NADPH + H+ (R05293, EC 1.3.1.67). Catalysed by dihydroxycyclohexadiene carboxylate dehydrogenase: benD.
2,3-Dihydroxytoluene => 2-Hydroxy-6-keto-2,4-heptadienoate. 2,3-Dihydroxytoluene + Oxygen <=> 2-Hydroxy-6-keto-2,4-heptadienoate (R04089, EC 1.13.11.2). Catalysed by catechol 2,3-dioxygenase: Kim5_CH02340; catechol 2,3-dioxygenase: Kim5_CH01385.

Modules complete in this genome
Benzoate degradation, benzoate => catechol / methylbenzoate => methylcatechol (M00551)
